Protein modification > lipidation > glycophosphatidylinositol (GPI) anchor addition > GPI pre-assembly > mannosyltransferase-II (PIG-V)
Beta vulgaris subsp. vulgaris, MapMan bin assignment (MapMan store resource 534)

Identifier: 18.3.4.1.4
Parent bin: Protein modification > lipidation > glycophosphatidylinositol (GPI) anchor addition > GPI pre-assembly

Genes assigned to this bin (1):
- bv4_071360_nrum
